Ribosome 30S subunit in Petroclostridium X23

Genome GCF_030013905.1 (Clostridia); 21 of 21 orthologous groups present.

- RpsA, Ribosomal protein S1 (COG0539): QKW49_RS01475 (WP_282865824.1, 681 aa)
- RpsB, Ribosomal protein S2 (COG0052): QKW49_RS24765 (WP_282865310.1, 234 aa)
- RpsC, Ribosomal protein S3 (COG0092): QKW49_RS12505 (WP_282867887.1, 221 aa)
- RpsD, Ribosomal protein S4 or related protein (COG0522): QKW49_RS12395 (WP_282867864.1, 208 aa)
- RpsE, Ribosomal protein S5 (COG0098): QKW49_RS12450 (WP_282867875.1, 167 aa)
- RpsF, Ribosomal protein S6 (COG0360): QKW49_RS17160 (WP_282868168.1, 95 aa)
- RpsG, Ribosomal protein S7 (COG0049): QKW49_RS16730 (WP_282863806.1, 156 aa)
- RpsH, Ribosomal protein S8 (COG0096): QKW49_RS12465 (WP_282867880.1, 132 aa)
- RpsI, Ribosomal protein S9 (COG0103): QKW49_RS16525 (WP_282863766.1, 130 aa)
- RpsJ, Ribosomal protein S10 (COG0051): QKW49_RS12540 (WP_282867892.1, 103 aa)
- RpsK, Ribosomal protein S11 (COG0100): QKW49_RS12400 (WP_282867865.1, 131 aa)
- RpsL, Ribosomal protein S12 (COG0048): QKW49_RS16725 (WP_282863805.1, 143 aa)
- RpsM, Ribosomal protein S13 (COG0099): QKW49_RS12405 (WP_282867867.1, 122 aa)
- RpsN, Ribosomal protein S14 (COG0199): QKW49_RS12470 (WP_282867881.1, 61 aa)
- RpsO, Ribosomal protein S15P/S13E (COG0184): QKW49_RS24870 (WP_282865328.1, 87 aa)
- RpsP, Ribosomal protein S16 (COG0228): QKW49_RS01230 (WP_282865780.1, 90 aa)
- RpsQ, Ribosomal protein S17 (COG0186): QKW49_RS12490 (WP_282867884.1, 85 aa)
- RpsR, Ribosomal protein S18 (COG0238): QKW49_RS17170 (WP_282863886.1, 83 aa)
- RpsS, Ribosomal protein S19 (COG0185): QKW49_RS12515 (WP_282867889.1, 92 aa)
- RpsT, Ribosomal protein S20 (COG0268): QKW49_RS06840 (WP_282866804.1, 88 aa)
- RpsU, Ribosomal protein S21 (COG0828): QKW49_RS02610 (WP_282866041.1, 58 aa)
